# Phvul.001G089100 targets

Organism: Phaseolus vulgaris
Source: PlantRegMap
Method: promoter motif matches that lie in conserved elements or pass the FunTFBS conservation filter

Targets with a functional binding site (FunTFBS) (218):
Phvul.009G204500 Phvul.003G091600 Phvul.002G069900 Phvul.006G188300 Phvul.002G120200 Phvul.007G250300 Phvul.010G136200 Phvul.008G018000 Phvul.007G217900 Phvul.002G103300 Phvul.006G106400 Phvul.002G073100 Phvul.006G031700 Phvul.009G150500 Phvul.004G163300 Phvul.005G029800 Phvul.001G075100 Phvul.004G120000 Phvul.009G020200 Phvul.003G133500 Phvul.008G017100 Phvul.002G153900 Phvul.001G034800 Phvul.009G109600 Phvul.003G168600
Phvul.004G154300 Phvul.002G100500 Phvul.008G214200 Phvul.007G055400 Phvul.004G046300 Phvul.002G269400 Phvul.001G065400 Phvul.008G243300 Phvul.006G053700 Phvul.002G232000 Phvul.009G061300 Phvul.010G099200 Phvul.011G118600 Phvul.006G152900 Phvul.007G192300 Phvul.003G048200 Phvul.006G046300 Phvul.010G009100 Phvul.002G134100 Phvul.008G119300 Phvul.001G143000 Phvul.005G085600 Phvul.008G086200 Phvul.007G056000 Phvul.007G183400
Phvul.003G053700 Phvul.009G021000 Phvul.011G033900 Phvul.009G029400 Phvul.001G046200 Phvul.002G122700 Phvul.001G192800 Phvul.004G043700 Phvul.002G136600 Phvul.003G047900 Phvul.007G218000 Phvul.003G248700 Phvul.004G031300 Phvul.003G067600 Phvul.002G241300 Phvul.001G121600 Phvul.003G016100 Phvul.001G244500 Phvul.002G125300 Phvul.002G140700 Phvul.005G160000 Phvul.005G173000 Phvul.006G016800 Phvul.001G189200 Phvul.003G127400
Phvul.003G115800 Phvul.010G119700 Phvul.001G100200 Phvul.011G093000 Phvul.011G201500 Phvul.008G049600 Phvul.001G129400 Phvul.003G125700 Phvul.001G160700 Phvul.002G270200 Phvul.009G166400 Phvul.002G008800 Phvul.004G035200 Phvul.002G156800 Phvul.001G241200 Phvul.006G100300 Phvul.002G268200 Phvul.009G211800 Phvul.008G191400 Phvul.003G191700 Phvul.003G281300 Phvul.011G006000 Phvul.010G118700 Phvul.007G039800 Phvul.002G324100
Phvul.002G003100 Phvul.008G112000 Phvul.011G209100 Phvul.011G002100 Phvul.001G013200 Phvul.005G141100 Phvul.006G003700 Phvul.003G254700 Phvul.002G185400 Phvul.003G197500 Phvul.010G067400 Phvul.006G132700 Phvul.007G241600 Phvul.010G137500 Phvul.010G162700 Phvul.002G153500 Phvul.003G163600 Phvul.011G020600 Phvul.001G194700 Phvul.010G006100 Phvul.009G081100 Phvul.006G029100 Phvul.010G126700 Phvul.003G163700 Phvul.008G221700
Phvul.008G015500 Phvul.003G149000 Phvul.007G086800 Phvul.006G183200 Phvul.002G014400 Phvul.002G009200 Phvul.010G111900 Phvul.002G232300 Phvul.008G179500 Phvul.006G106300 Phvul.010G000300 Phvul.008G213400 Phvul.005G166900 Phvul.005G178500 Phvul.001G194800 Phvul.008G230200 Phvul.001G140200 Phvul.002G263100 Phvul.003G286300 Phvul.005G105200 Phvul.003G229600 Phvul.002G194700 Phvul.001G238300 Phvul.001G101100 Phvul.008G046900
Phvul.008G042600 Phvul.006G082700 Phvul.009G257000 Phvul.005G173400 Phvul.001G233300 Phvul.008G117300 Phvul.002G112500 Phvul.006G149700 Phvul.001G005500 Phvul.003G137600 Phvul.010G019900 Phvul.002G210200 Phvul.005G019500 Phvul.007G019100 Phvul.010G157700 Phvul.003G065800 Phvul.008G084900 Phvul.008G060000 Phvul.010G157600 Phvul.009G144200 Phvul.001G171100 Phvul.005G155400 Phvul.008G199900 Phvul.004G164000 Phvul.003G279500
Phvul.009G017300 Phvul.008G186500 Phvul.005G135300 Phvul.002G295600 Phvul.007G163000 Phvul.007G079600 Phvul.009G242800 Phvul.009G186500 Phvul.009G167600 Phvul.007G003800 Phvul.009G142800 Phvul.002G331000 Phvul.011G044800 Phvul.008G007200 Phvul.010G130100 Phvul.002G014100 Phvul.004G059500 Phvul.007G071700 Phvul.007G027200 Phvul.003G273700 Phvul.004G086300 Phvul.007G055300 Phvul.004G109400 Phvul.009G014200 Phvul.003G055900
Phvul.007G208000 Phvul.010G006400 Phvul.007G206400 Phvul.003G140500 Phvul.006G144500 Phvul.007G026700 Phvul.001G218500 Phvul.001G250200 Phvul.003G064700 Phvul.007G260600 Phvul.007G023600 Phvul.003G096300 Phvul.002G024900 Phvul.005G139100 Phvul.004G023100 Phvul.002G226100 Phvul.005G084500 Phvul.011G016800

Targets with a motif in a conserved element (481):
Phvul.010G096300, Phvul.001G067700, Phvul.002G034600, Phvul.010G045300, Phvul.008G093000, Phvul.006G114600, Phvul.009G045000, Phvul.003G216100, Phvul.002G093100, Phvul.003G080100, Phvul.002G313100, Phvul.002G202500, Phvul.002G168000, Phvul.009G118900, Phvul.011G006100, Phvul.006G197700, Phvul.008G135900, Phvul.001G177800, Phvul.009G021500, Phvul.001G193100, Phvul.009G067400, Phvul.005G088500, Phvul.001G046900, Phvul.007G018300, Phvul.010G041900,
Phvul.007G166400, Phvul.003G237600, Phvul.006G190000, Phvul.003G064400, Phvul.009G002500, Phvul.006G029200, Phvul.009G132900, Phvul.007G128700, Phvul.003G135500, Phvul.010G163000, Phvul.008G012600, Phvul.003G195900, Phvul.003G225300, Phvul.002G232100, Phvul.009G182800, Phvul.001G153000, Phvul.007G253100, Phvul.010G084900, Phvul.009G124700, Phvul.003G170700, Phvul.003G233200, Phvul.009G064900, Phvul.005G003500, Phvul.002G027300, Phvul.002G067700,
Phvul.007G177900, Phvul.006G176400, Phvul.002G318800, Phvul.011G024500, Phvul.002G254600, Phvul.008G070500, Phvul.001G197100, Phvul.011G056600, Phvul.010G082500, Phvul.006G089000, Phvul.003G019500, Phvul.009G049900, Phvul.005G101900, Phvul.002G103200, Phvul.001G187100, Phvul.002G159700, Phvul.001G169900, Phvul.009G074600, Phvul.007G176700, Phvul.009G108600, Phvul.009G112800, Phvul.005G117500, Phvul.001G142300, Phvul.005G084600, Phvul.002G184800,
Phvul.009G152700, Phvul.003G210600, Phvul.004G054600, Phvul.002G148300, Phvul.009G152400, Phvul.006G184700, Phvul.011G037900, Phvul.007G249900, Phvul.010G066200, Phvul.002G170700, Phvul.006G125800, Phvul.005G061400, Phvul.007G082900, Phvul.005G047300, Phvul.005G080700, Phvul.002G238900, Phvul.003G047500, Phvul.003G088300, Phvul.001G173100, Phvul.005G123900, Phvul.003G232000, Phvul.007G197700, Phvul.008G259800, Phvul.006G162400, Phvul.001G227400,
Phvul.010G021300, Phvul.003G160500, Phvul.002G049900, Phvul.004G174700, Phvul.007G033300, Phvul.010G071100, Phvul.011G117500, Phvul.009G201400, Phvul.011G071900, Phvul.007G159600, Phvul.009G247300, Phvul.010G031500, Phvul.002G182400, Phvul.007G255600, Phvul.003G265000, Phvul.008G228300, Phvul.001G058400, Phvul.001G190200, Phvul.002G320300, Phvul.002G111400, Phvul.010G058800, Phvul.003G265700, Phvul.008G227800, Phvul.006G167500, Phvul.002G294100,
Phvul.003G240900, Phvul.008G226400, Phvul.011G114500, Phvul.007G106600, Phvul.007G028700, Phvul.001G186900, Phvul.003G129800, Phvul.003G100500, Phvul.008G237600, Phvul.001G013500, Phvul.001G215700, Phvul.009G151800, Phvul.008G019200, Phvul.004G087500, Phvul.002G015000, Phvul.006G167700, Phvul.007G116100, Phvul.007G178500, Phvul.001G071600, Phvul.007G001200, Phvul.010G058700, Phvul.009G233900, Phvul.008G094500, Phvul.009G041500, Phvul.009G109500,
Phvul.002G302900, Phvul.009G050600, Phvul.004G079400, Phvul.007G221400, Phvul.001G251300, Phvul.002G099600, Phvul.004G120500, Phvul.009G152100, Phvul.010G059400, Phvul.008G248700, Phvul.001G187600, Phvul.004G091400, Phvul.007G107400, Phvul.004G137500, Phvul.009G054500, Phvul.008G272800, Phvul.001G149200, Phvul.003G264600, Phvul.003G048600, Phvul.002G113300, Phvul.002G031900, Phvul.009G238500, Phvul.008G192700, Phvul.004G063600, Phvul.002G026700,
Phvul.002G028800, Phvul.005G130100, Phvul.001G011900, Phvul.002G278300, Phvul.003G184700, Phvul.009G152500, Phvul.002G196400, Phvul.010G085300, Phvul.007G097200, Phvul.009G156300, Phvul.009G259600, Phvul.010G141700, Phvul.005G054400, Phvul.002G046800, Phvul.003G217800, Phvul.002G058700, Phvul.006G164100, Phvul.009G178300, Phvul.006G201000, Phvul.001G046000, Phvul.004G166000, Phvul.003G170400, Phvul.001G226900, Phvul.008G230000, Phvul.009G223800,
Phvul.011G100600, Phvul.007G082800, Phvul.001G111400, Phvul.011G036600, Phvul.008G022800, Phvul.011G207900, Phvul.005G083400, Phvul.009G068600, Phvul.003G111800, Phvul.001G136100, Phvul.001G230500, Phvul.008G018300, Phvul.005G095000, Phvul.002G006400, Phvul.011G005700, Phvul.003G172400, Phvul.003G024000, Phvul.005G146800, Phvul.010G152000, Phvul.008G231900, Phvul.002G124900, Phvul.002G094100, Phvul.005G178800, Phvul.003G265100, Phvul.007G028800,
Phvul.001G125800, Phvul.002G258700, Phvul.004G160400, Phvul.003G024100, Phvul.008G130000, Phvul.003G032700, Phvul.001G140900, Phvul.002G270600, Phvul.005G018500, Phvul.008G023800, Phvul.011G118900, Phvul.010G016300, Phvul.007G094300, Phvul.001G041900, Phvul.007G052800, Phvul.007G033100, Phvul.011G117100, Phvul.005G157600, Phvul.004G124200, Phvul.001G110000, Phvul.011G066900, Phvul.011G004400, Phvul.003G008300, Phvul.006G179300, Phvul.006G089500,
Phvul.008G280800, Phvul.011G103100, Phvul.009G260100, Phvul.008G259300, Phvul.007G270700, Phvul.006G216100, Phvul.004G094700, Phvul.006G083400, Phvul.006G200400, Phvul.003G239600, Phvul.003G190900, Phvul.007G238900, Phvul.011G179600, Phvul.002G138200, Phvul.009G113400, Phvul.010G118600, Phvul.001G228000, Phvul.003G204400, Phvul.004G101000, Phvul.005G049700, Phvul.010G094500, Phvul.011G141500, Phvul.001G063700, Phvul.009G183900, Phvul.002G330500,
Phvul.006G141700, Phvul.008G225600, Phvul.008G128100, Phvul.011G024700, Phvul.007G005100, Phvul.003G214300, Phvul.001G152300, Phvul.002G186400, Phvul.007G072300, Phvul.007G231900, Phvul.009G145800, Phvul.003G184600, Phvul.009G089000, Phvul.008G120800, Phvul.009G133200, Phvul.002G292600, Phvul.003G135100, Phvul.001G011800, Phvul.005G183800, Phvul.011G012500, Phvul.004G147800, Phvul.009G072300, Phvul.003G104600, Phvul.008G255700, Phvul.002G018800,
Phvul.008G214400, Phvul.001G202600, Phvul.009G050000, Phvul.007G089100, Phvul.002G088700, Phvul.008G010300, Phvul.006G062200, Phvul.007G157900, Phvul.005G104600, Phvul.005G054900, Phvul.004G033200, Phvul.003G129000, Phvul.002G215500, Phvul.007G041100, Phvul.010G101000, Phvul.009G224800, Phvul.003G062900, Phvul.007G021900, Phvul.006G095100, Phvul.011G068400, Phvul.002G079900, Phvul.003G116100, Phvul.011G044100, Phvul.007G026900, Phvul.007G032400,
Phvul.009G128200, Phvul.003G187100, Phvul.004G083000, Phvul.003G143500, Phvul.005G069500, Phvul.007G247100, Phvul.006G139900, Phvul.009G237700, Phvul.009G139300, Phvul.003G266600, Phvul.001G002600, Phvul.001G156500, Phvul.007G175300, Phvul.002G315700, Phvul.002G293400, Phvul.004G163500, Phvul.002G258800, Phvul.002G147200, Phvul.001G089900, Phvul.007G067500, Phvul.002G085900, Phvul.001G157500, Phvul.007G032500, Phvul.001G161500, Phvul.006G077200,
Phvul.002G056300, Phvul.007G112300, Phvul.007G280700, Phvul.006G163300, Phvul.007G120800, Phvul.005G004800, Phvul.002G111700, Phvul.009G230800, Phvul.001G197900, Phvul.008G223400, Phvul.009G016100, Phvul.001G028500, Phvul.001G157600, Phvul.002G131400, Phvul.007G009200, Phvul.003G283400, Phvul.004G156300, Phvul.009G079700, Phvul.009G122200, Phvul.008G281800, Phvul.010G025800, Phvul.002G033900, Phvul.008G220400, Phvul.010G120900, Phvul.007G094800,
Phvul.007G087000, Phvul.003G038900, Phvul.009G001000, Phvul.001G225000, Phvul.010G124400, Phvul.002G094000, Phvul.009G107200, Phvul.010G161300, Phvul.009G157300, Phvul.002G025900, Phvul.009G148100, Phvul.010G095600, Phvul.005G168300, Phvul.001G112200, Phvul.008G264700, Phvul.007G165100, Phvul.008G112800, Phvul.004G171700, Phvul.004G084300, Phvul.008G253300, Phvul.002G118000, Phvul.003G215400, Phvul.001G179900, Phvul.004G012200, Phvul.003G234800,
Phvul.011G191500, Phvul.009G225000, Phvul.008G231200, Phvul.001G115700, Phvul.001G025300, Phvul.003G175600, Phvul.004G156400, Phvul.005G180100, Phvul.009G074700, Phvul.002G311300, Phvul.003G073300, Phvul.005G152300, Phvul.005G057600, Phvul.008G274200, Phvul.009G157900, Phvul.002G194400, Phvul.007G064100, Phvul.002G169000, Phvul.011G079800, Phvul.001G022100, Phvul.008G190200, Phvul.002G274600, Phvul.009G025200, Phvul.009G201500, Phvul.009G209600,
Phvul.010G002900, Phvul.010G139300, Phvul.009G075400, Phvul.008G027800, Phvul.002G316900, Phvul.007G167600, Phvul.009G130000, Phvul.004G153500, Phvul.007G056700, Phvul.009G010200, Phvul.010G151800, Phvul.007G052600, Phvul.002G191100, Phvul.009G257700, Phvul.008G233600, Phvul.007G129500, Phvul.005G044900, Phvul.006G136000, Phvul.008G144200, Phvul.001G019600, Phvul.002G173600, Phvul.006G097300, Phvul.003G292300, Phvul.008G165200, Phvul.008G283100,
Phvul.009G216900, Phvul.002G239100, Phvul.008G093800, Phvul.006G053500, Phvul.003G223000, Phvul.008G088100, Phvul.011G029000, Phvul.004G158400, Phvul.005G025500, Phvul.002G317700, Phvul.005G006400, Phvul.005G142900, Phvul.007G146700, Phvul.010G161200, Phvul.003G292700, Phvul.001G083300, Phvul.005G102200, Phvul.002G179400, Phvul.010G149700, Phvul.008G053500, Phvul.003G099000, Phvul.002G123400, Phvul.002G311100, Phvul.006G005200, Phvul.002G132000,
Phvul.003G131000, Phvul.008G260900, Phvul.001G075400, Phvul.003G109000, Phvul.002G060200, Phvul.008G136600
